Pyridoxal 5'-phosphate biosynthesis in Hoyosella altamirensis

Class: Cofactor biosynthesis. Proteins placed by automatic annotation (unreviewed entries).

Member: pyridoxal 5'-phosphate synthase (glutamine hydrolyzing) (EC 4.3.3.6). Genes: pdxS (FHU29_004459, A0A839RUD5)
  aldehydo-D-ribose 5-phosphate + D-glyceraldehyde 3-phosphate + L-glutamine = pyridoxal 5'-phosphate + L-glutamate + phosphate + 3 H2O + H(+) [RHEA:31507]
Member: pyridoxal 5'-phosphate synthase (glutamine hydrolyzing) (EC 4.3.3.6); glutaminase (EC 3.5.1.2). Genes: pdxT (FHU29_004457, A0A839RUI0)
  aldehydo-D-ribose 5-phosphate + D-glyceraldehyde 3-phosphate + L-glutamine = pyridoxal 5'-phosphate + L-glutamate + phosphate + 3 H2O + H(+) [RHEA:31507]
  L-glutamine + H2O = L-glutamate + NH4(+) [RHEA:15889]
